Organism: Streptomyces swartbergensis. Proteins placed by automatic annotation (unreviewed entries).

Sub-pathway: phosphatidylethanolamine from CDP-diacylglycerol
Step 2 of 2: phosphatidylserine decarboxylase (EC 4.1.1.65). Genes: psd (CA983_01265, A0A243SB66)
  a 1,2-diacyl-sn-glycero-3-phospho-L-serine + H(+) = a 1,2-diacyl-sn-glycero-3-phosphoethanolamine + CO2 [RHEA:20828]

Pathway: phosphatidylethanolamine biosynthesis (phospholipid metabolism) in Streptomyces swartbergensis.
